# Photosynthesis - antenna proteins - Nostoc flagelliforme
KEGG pathway nfl00196
Organism: Nostoc flagelliforme (Prokaryotes > Bacteria > Cyanobacteriota > Nostoc)
Derived from the reference map by orthology, which does not show that the pathway is active here.
Class: Metabolism > Energy metabolism

Genes:
* COO91_03780: apcA, allophycocyanin alpha subunit [K02092]
* COO91_03781: apcB, allophycocyanin beta subunit [K02093]
* COO91_03782: apcC, phycobilisome core linker protein [K02094]
* COO91_02325: apcD, allophycocyanin-B [K02095]
* COO91_03779: apcE, phycobilisome core-membrane linker protein [K02096]
* COO91_04045: apcF, phycobilisome core component [K02097]
* COO91_01514: cpcA, phycocyanin alpha chain [K02284]
* COO91_01515: cpcB, phycocyanin beta chain [K02285]
* COO91_01512: cpcC, phycocyanin-associated rod linker protein [K02286]
* COO91_01513: cpcC, phycocyanin-associated rod linker protein [K02286]
* COO91_01511: cpcD, phycocyanin-associated, rod [K02287]
* COO91_01510: cpcE, phycocyanobilin lyase subunit alpha [K02288; EC 4.4.1.32]
* COO91_01509: cpcF, phycocyanobilin lyase subunit beta [K02289; EC 4.4.1.32]
* COO91_04612: cpcG, phycobilisome rod-core linker protein [K02290]
* COO91_10265: cpeA, phycoerythrin alpha chain [K05376]
* COO91_10266: cpeB, phycoerythrin beta chain [K05377]
* COO91_01235: cpeC, phycoerythrin-associated linker protein [K05378]
* COO91_01240: cpeR, phycoerythrin-associated linker protein [K05381]
* COO91_05393: cpeR, phycoerythrin-associated linker protein [K05381]
* COO91_01238: cpeS, phycoerythrin-associated linker protein [K05382]
* COO91_01239: cpeT, CpeT protein [K05383]
* COO91_10290: cpeU, bilin biosynthesis protein [K05384]
* COO91_10264: cpeY, bilin biosynthesis protein [K05385]
* COO91_10263: cpeZ, bilin biosynthesis protein [K05386]
